Organism: Candidate division TM6 bacterium GW2011 GWF2 28 16, genome GCA_001029715.1 (Other_Bacteria); 1 of 12 orthologous groups of one pathway present.

- RluA, 23S rRNA- or tRNA-specific pseudouridine synthase RluA (COG0564; EC 5.4.99.28;EC 5.4.99.29): US01_C0001G0790 (AKM81715.1, 282 aa)
  uridine(32) in tRNA = pseudouridine(32) in tRNA; uridine(746) in 23S rRNA = pseudouridine(746) in 23S rRNA
Not found in this genome: RlmE (COG0293), RlmF (COG3129), RlmH (COG1576), RlmJ (COG2961), RlmK (COG1092), RlmL (COG0116), RlmM (COG2933), RlmN (COG0820), RlhA (COG0826), MrnC (COG1939), YhaM (COG3481)

Pathway or system: 23S rRNA modification.
